One subsystem of AGORA2 Bifidobacterium pseudocatenulatum ERR1204070, a genome-scale metabolic model of Bifidobacterium pseudocatenulatum ERR1204070, version 2.01: 4 reactions and 3 genes.

- L-cysteinylglycine + H2O → L-cysteine + Glycine in the cytosol. Alanyl Aminopeptidase (Cys-Gly) (EC 3.4.11.1, 3.4.11.2, 3.4.11.23, 3.4.13.-, 3.4.13.18), encoded by ERR1204070.contigs.RAST.CDS.483 or ERR1204070.contigs.RAST.CDS.219 or ERR1204070.contigs.RAST.CDS.2 or ERR1204070.contigs.RAST.CDS.2. Rhea 28786; KEGG R00899; MetaNetX MNXR95828.
- ATP + L-cysteine + L-glutamate → ADP + gamma-L-Glutamyl-L-cysteine + H+ + phosphate in the cytosol. Gamma-Glutamylcysteine Synthetase (EC 6.3.2.2), no gene assigned. Rhea 13288; KEGG R00894; MetaNetX MNXR100074.
- ATP + gamma-L-Glutamyl-L-cysteine + Glycine → ADP + Reduced glutathione + H+ + phosphate in the cytosol. Glutathione Synthetase (EC 6.3.2.3), no gene assigned. Rhea 13560; KEGG R00497; MetaNetX MNXR100450.
- L-cysteinylglycine + L-glutamate → Reduced glutathione + H2O in the cytosol. Gamma-glutamyltransferase (EC 2.3.2.2), no gene assigned. MetaNetX MNXR31648.

Genes: ERR1204070.contigs.RAST.CDS.483, ERR1204070.contigs.RAST.CDS.219, ERR1204070.contigs.RAST.CDS.2

Subsystem: Glutathione metabolism